Organism: Photobacterium carnosum. Proteins placed by automatic annotation (unreviewed entries).

Sub-pathway: S-adenosyl-L-methionine from L-methionine
Step 1 of 1: methionine adenosyltransferase (EC 2.5.1.6). Genes: metK (CIK00_20595, A0A2N4UM05)
  L-methionine + ATP + H2O = S-adenosyl-L-methionine + phosphate + diphosphate [RHEA:21080]

Pathway: S-adenosyl-L-methionine biosynthesis (amino-acid biosynthesis) in Photobacterium carnosum.
